One subsystem of EMBL GEMs Xanthomarina gelatinilytica AK20, a genome-scale metabolic model of Xanthomarina gelatinilytica AK20: 9 reactions and 5 genes.
The model file names no subsystems; reactions are grouped by the subsystem or pathway that their identifiers have in BiGG, VMH, KEGG or MetaCyc, so a group may be only a fragment of its pathway.

1. Dihydroxy acid dehydratase  2 3 dihydroxy 3 methylpentanoate
   (R)-2,3-Dihydroxy-3-methylpentanoate -> H2O + R 2 Oxo 3 methylpentanoate  (cytosol)

2. Isoleucine dehydrogenase, EC 1.4.1.20, 1.4.1.9
   H2O + L-Isoleucine + NAD+ <-> H+ + NADH + Ammonium + R 2 Oxo 3 methylpentanoate  (cytosol)
   Genes: D778_RS09180

3. Imidazole glycerol 3 phosphate synthase, EC 2.4.2.-, 4.1.3.-, 4.3.2.
   L-Glutamine + 5-[(5-phospho-1-deoxyribulos-1-ylamino)methylideneamino]-1-(5-phosphoribosyl)imidazole-4-carboxamide -> 5-Amino-1-(5-Phospho-D-ribosyl)imidazole-4-carboxamide + D-erythro-1-(Imidazol-4-yl)glycerol 3-phosphate + L-Glutamate + 2 H+  (cytosol)
   Genes: hisF

4. Imidazolonepropionase, EC 3.5.2, 3.5.2.7
   H2O + 4-Imidazolone-5-propanoate -> N-Formimidoyl-L-glutamate  (cytosol)
   Genes: hutI

5. Methylmalonate semialdehyde dehydrogenase  acylating
   CoA + NAD+ + S Methylmalonate semialdehyde -> CO2 + NADH + Propanoyl-CoA  (cytosol)

6. O succinylhomoserine lyase  methanethiol, EC 4.2.99.9
   O-Succinyl-L-homoserine + Methanethiol -> H+ + L-Methionine + Succinate  (cytosol)

7. L methionine S oxide reductase  H2O2
   Hydrogen peroxide + L-Methionine -> H2O + L Methionine S oxide  (cytosol)
   Genes: msrA

8. L methionine S oxide reductase  trdrd, EC 1.8.4.13, 1.8.4.14
   Reduced thioredoxin + L Methionine S oxide -> H2O + L-Methionine + Oxidized thioredoxin  (cytosol)
   Genes: msrA

9. Tryptophanase  L cysteine, EC 4.4.1.1, 4.4.1.28, 4.4.1.8
   L-Cysteine + H2O -> H+ + Hydrogen sulfide + Ammonium + Pyruvate  (cytosol)
   Genes: D778_RS01350

Genes: hisF, D778_RS09180, hutI, msrA, D778_RS01350

Subsystem: Amino acids and related molecules